3-deoxy-D-manno-octulosonate biosynthesis in Pseudomonas chlororaphis

Class: Carbohydrate biosynthesis. Proteins placed by automatic annotation (unreviewed entries).

Sub-pathway: 3-deoxy-D-manno-octulosonate from D-ribulose 5-phosphate
Step 2 of 3: 3-deoxy-8-phosphooctulonate synthase (EC 2.5.1.55). Genes: kdsA (VM99_11920, A0A0G3GC72)
  D-arabinose 5-phosphate + phosphoenolpyruvate + H2O = 3-deoxy-alpha-D-manno-2-octulosonate-8-phosphate + phosphate [RHEA:14053]
